Pathway: Inositol phosphate metabolism - Thermotoga sp. RQ2
KEGG pathway trq00562
Organism: Thermotoga sp. RQ2 (Prokaryotes > Bacteria > Thermotogota > Thermotoga)
The steps and any description are KEGG's general ones. This genome's genes are matched to them by orthology.
Class: Metabolism > Carbohydrate metabolism

Reactions:
* 1D-myo-Inositol 3-phosphate => myo-Inositol. 1D-myo-Inositol 3-phosphate + H2O <=> myo-Inositol + Orthophosphate (R01187, EC 3.1.3.25). Catalysed by myo-inositol-1(or 4)-monophosphatase: TRQ2_1308.
* Inositol 1-phosphate => myo-Inositol. Inositol 1-phosphate + H2O <=> myo-Inositol + Orthophosphate (R01185, EC 3.1.3.25). Catalysed by myo-inositol-1(or 4)-monophosphatase: TRQ2_1308.
* Glycerone phosphate => D-Glyceraldehyde 3-phosphate. D-Glyceraldehyde 3-phosphate <=> Glycerone phosphate (R01015, EC 5.3.1.1). Catalysed by triosephosphate isomerase (TIM): TRQ2_0239.
* 1D-myo-Inositol 3-phosphate => CDP-1L-myo-inositol. CTP + 1D-myo-Inositol 3-phosphate <=> Diphosphate + CDP-1L-myo-inositol (R09669, EC 2.7.7.74). Catalysed by 1L-myo-inositol 1-phosphate cytidylyltransferase: TRQ2_1312.
* CDP-1L-myo-inositol + 1D-myo-Inositol 3-phosphate => Bis(1L-myo-inositol)-3,1'-phosphate 1-phosphate. CDP-1L-myo-inositol + 1D-myo-Inositol 3-phosphate <=> CMP + Bis(1L-myo-inositol)-3,1'-phosphate 1-phosphate (R09670, EC 2.7.8.34). Catalysed by CDP-L-myo-inositol myo-inositolphosphotransferase: TRQ2_1311.
* myo-Inositol 4-phosphate => myo-Inositol. myo-Inositol 4-phosphate + H2O <=> myo-Inositol + Orthophosphate (R01186, EC 3.1.3.25). Catalysed by myo-inositol-1(or 4)-monophosphatase: TRQ2_1308.
* D-Glucose 6-phosphate <=> 1D-myo-Inositol 3-phosphate (R07324, EC 5.5.1.4). Catalysed by myo-inositol-1-phosphate synthase: TRQ2_1313.
